# 479637 targets

Organism: Arabidopsis lyrata
Source: PlantRegMap
Method: promoter scan with the factor's binding motif, no further support

Genes with the motif in their promoter (1820):
311338, 311482, 311764, 311904, 312054, 312128, 312224, 312456, 312617, 312791, 312965, 313100, 313119, 313743, 313871, 313884, 314057, 314235, 314258, 314367, 314408, 314447, 314652, 314953, 315023,
315131, 315228, 315481, 315868, 316133, 316165, 316299, 316317, 316436, 316620, 316898, 317476, 317478, 317667, 317692, 317922, 318152, 318289, 318392, 318477, 318569, 318682, 319024, 319038, 319343,
319345, 319606, 319618, 319769, 319808, 319991, 320173, 320208, 320472, 320487, 321633, 321719, 321816, 321881, 322491, 322499, 322676, 322756, 322854, 323187, 323223, 323422, 323485, 323720, 323856,
324032, 324175, 324619, 324620, 324725, 324733, 324760, 324761, 324764, 324794, 324871, 324883, 325295, 325438, 325665, 326581, 326587, 326734, 326979, 327181, 327304, 327414, 327819, 328109, 328389,
328829, 328832, 328945, 329378, 329405, 329612, 329810, 330263, 330452, 330506, 331244, 331828, 332313, 332429, 332802, 332862, 333009, 333080, 333130, 333379, 333392, 333411, 334257, 334446, 334590,
334683, 334843, 335233, 335470, 335709, 336125, 336206, 336209, 336359, 336489, 337119, 337228, 337542, 337726, 337930, 338073, 338077, 338390, 338905, 339613, 340237, 340552, 340560, 340891, 341194,
341262, 341309, 341522, 342129, 342163, 342703, 342831, 342972, 343568, 343665, 343858, 343887, 344160, 344464, 344921, 344955, 344999, 345276, 345530, 346068, 346360, 346626, 347077, 347512, 347608,
347611, 347836, 347894, 347932, 347939, 347976, 348453, 349596, 350003, 350135, 350644, 351278, 351306, 351449, 351577, 351866, 352314, 352841, 352843, 353119, 353160, 353351, 353398, 353421, 353756,
353787, 353788, 354063, 354394, 354789, 355089, 355259, 355435, 355459, 355876, 355911, 355933, 356074, 356106, 356177, 356183, 356189, 356210, 356470, 357353, 357390, 357414, 357447, 358466, 358506,
358962, 359010, 359263, 359372, 359609, 359798, 470049, 470066, 470075, 470101, 470218, 470222, 470231, 470239, 470423, 470467, 470500, 470522, 470527, 470549, 470563, 470766, 470784, 470907, 470966,
471014, 471022, 471063, 471213, 471234, 471239, 471264, 471265, 471300, 471301, 471341, 471353, 471354, 471429, 471431, 471475, 471483, 471499, 471538, 471648, 471702, 471922, 471933, 471936, 471986,
471988, 472010, 472055, 472066, 472102, 472127, 472168, 472171, 472214, 472216, 472225, 472249, 472256, 472283, 472344, 472349, 472376, 472405, 472530, 472576, 472617, 472703, 472704, 472870, 472890,
472906, 472928, 472977, 473078, 473105, 473118, 473182, 473203, 473254, 473384, 473481, 473583, 473593, 473681, 473719, 473749, 473775, 473822, 473866, 473883, 473899, 473903, 473911, 473916, 473936,
474045, 474096, 474174, 474176, 474192, 474202, 474232, 474265, 474325, 474352, 474402, 474437, 474450, 474551, 474563, 474601, 474702, 474732, 474829, 474898, 474954, 474964, 474975, 475080, 475099,
475127, 475149, 475155, 475156, 475221, 475258, 475296, 475432, 475503, 475688, 475782, 475786, 475810, 475833, 475845, 475850, 475890, 475894, 475922, 475950, 476068, 476148, 476155, 476312, 476324,
476336, 476352, 476358, 476497, 476641, 476660, 476679, 476682, 476725, 476772, 476801, 476813, 476839, 476884, 476928, 476938, 476946, 476963, 476994, 477006, 477021, 477039, 477184, 477286, 477291,
477337, 477338, 477375, 477396, 477433, 477449, 477533, 477555, 477612, 477758, 477924, 477939, 477978, 478027, 478125, 478282, 478291, 478379, 478448, 478449, 478460, 478475, 478581, 478624, 478625,
478632, 478633, 478645, 478776, 478777, 478800, 478829, 478837, 478847, 478879, 478905, 478962, 479060, 479084, 479105, 479140, 479142, 479233, 479277, 479371, 479446, 479554, 479594, 479633, 479712,
479746, 479753, 479757, 479765, 479767, 479778, 479783, 479795, 479855, 479959, 479972, 480044, 480071, 480092, 480096, 480146, 480186, 480238, 480300, 480346, 480518, 480529, 480561, 480583, 480618,
480680, 480765, 480768, 480833, 480885, 480969, 481078, 481086, 481107, 481139, 481453, 481471, 481556, 481562, 481569, 481576, 481593, 481623, 481666, 481771, 481804, 481828, 481873, 481903, 481908,
481922, 481929, 481930, 481937, 481943, 481980, 481988, 481999, 482029, 482044, 482053, 482094, 482168, 482183, 482243, 482394, 482423, 482437, 482625, 482630, 482704, 482705, 482713, 482896, 482919,
482928, 482950, 482957, 483027, 483049, 483098, 483128, 483136, 483145, 483165, 483374, 483407, 483465, 483480, 483529, 483562, 483601, 483603, 483631, 483647, 483652, 483731, 483780, 483800, 483915,
483935, 484030, 484080, 484096, 484098, 484119, 484143, 484148, 484163, 484253, 484296, 484316, 484434, 484447, 484560, 484576, 484584, 484655, 484678, 484681, 484699, 484700, 484840, 484844, 484897,
484900, 484913, 484965, 484976, 484977, 484997, 485038, 485072, 485145, 485163, 485183, 485189, 485205, 485210, 485234, 485272, 485273, 485282, 485287, 485312, 485316, 485344, 485347, 485402, 485441,
485494, 485496, 485507, 485555, 485556, 485593, 485597, 485699, 485711, 485736, 485820, 485918, 485965, 485972, 486012, 486108, 486112, 486129, 486148, 486247, 486390, 486462, 486495, 486544, 486551,
486654, 486707, 486730, 486755, 486815, 486853, 486867, 486889, 486945, 486985, 487044, 487092, 487125, 487132, 487156, 487158, 487168, 487232, 487242, 487244, 487250, 487338, 487386, 487392, 487477,
487522, 487534, 487538, 487619, 487673, 487679, 487708, 487710, 487754, 487795, 487861, 487865, 487893, 487940, 487980, 488011, 488093, 488094, 488115, 488125, 488181, 488204, 488222, 488243, 488334,
488339, 488348, 488361, 488373, 488375, 488391, 488476, 488575, 488622, 488633, 488646, 488686, 488793, 488833, 488975, 488987, 488990, 489026, 489113, 489217, 489305, 489375, 489426, 489513, 489530,
489532, 489576, 489642, 489729, 489792, 489807, 490050, 490057, 490065, 490074, 490107, 490115, 490201, 490262, 490265, 490275, 490292, 490317, 490319, 490325, 490375, 490420, 490530, 490544, 490595,
490659, 490661, 490676, 490821, 490886, 490934, 490964, 491017, 491019, 491066, 491075, 491115, 491129, 491162, 491165, 491167, 491242, 491335, 491347, 491403, 491447, 491577, 491578, 491584, 491639,
491644, 491750, 491757, 491860, 491900, 491901, 491902, 491941, 492045, 492062, 492071, 492197, 492226, 492272, 492273, 492289, 492340, 492343, 492439, 492441, 492479, 492509, 492540, 492575, 492589,
492622, 492708, 492722, 492747, 492762, 492884, 492885, 492888, 492972, 493034, 493077, 493155, 493160, 493280, 493310, 493316, 493415, 493513, 493531, 493535, 493576, 493585, 493621, 493700, 493746,
493781, 493786, 493805, 493824, 493915, 493953, 493993, 494013, 494022, 494036, 494063, 494085, 494091, 494109, 494209, 494249, 494277, 494378, 494382, 494385, 494387, 494414, 494418, 494422, 494424,
494469, 494572, 494588, 494654, 494675, 494683, 494697, 494774, 494835, 494891, 494895, 494948, 494970, 495050, 495073, 495109, 495140, 495160, 495214, 495215, 495230, 495243, 495255, 495449, 495499,
495559, 495787, 495848, 495890, 495954, 496002, 496009, 496047, 496095, 496096, 496203, 496205, 496448, 496548, 496612, 496629, 496682, 496683, 496697, 496702, 496711, 496788, 496818, 496927, 496955,
496959, 497021, 497051, 497116, 497127, 497196, 497212, 497236, 497240, 497437, 887298, 887414, 887443, 887464, 887507, 887549, 887561, 887609, 887616, 887665, 887754, 887755, 887808, 887840, 887889,
887901, 887985, 888244, 888247, 888510, 888630, 888785, 888832, 888992, 889026, 889064, 889070, 889135, 889357, 889422, 889519, 889546, 889656, 889827, 889838, 889839, 890219, 890247, 890279, 890292,
890431, 890445, 890479, 890595, 890791, 890999, 891028, 891066, 891120, 891239, 891303, 891319, 891321, 891334, 891380, 891409, 891467, 891581, 891584, 891768, 891928, 891972, 892011, 892092, 892227,
892253, 892273, 892333, 893068, 893107, 893121, 893569, 893620, 893712, 893746, 893903, 893981, 894054, 894148, 894156, 894326, 894396, 894413, 894483, 894572, 894730, 894732, 894808, 894810, 894873,
894992, 895016, 895023, 895156, 895306, 895324, 895389, 895486, 895873, 895999, 896100, 896256, 896306, 896310, 896491, 896571, 896904, 896909, 897056, 897094, 897162, 897299, 897358, 897762, 897766,
897856, 897957, 897983, 898172, 898366, 898607, 898661, 898750, 898776, 898786, 898892, 898932, 899270, 899272, 899474, 899592, 899631, 899706, 899887, 899891, 900014, 900051, 900077, 900080, 900118,
900224, 900250, 900434, 900448, 900496, 900758, 900866, 901241, 901363, 901596, 901652, 901667, 901790, 901791, 901830, 901997, 902239, 902342, 902651, 902774, 902937, 903019, 904270, 904317, 904392,
904462, 904555, 904690, 904746, 904901, 905293, 905332, 905355, 905429, 905435, 905514, 905520, 905525, 905795, 905868, 905870, 905917, 906038, 906041, 906047, 906059, 906110, 906260, 906274, 906489,
906756, 906767, 906855, 906971, 907125, 907172, 907515, 907524, 907538, 907586, 907673, 907730, 907781, 907782, 907815, 907971, 907972, 908039, 908134, 908192, 908287, 908290, 908302, 908520, 908535,
908557, 909062, 909109, 909243, 909250, 909571, 909736, 909840, 909874, 910040, 910152, 910236, 910364, 910428, 910584, 910850, 910885, 911036, 911037, 911073, 911166, 911168, 911202, 911461, 911870,
911913, 912035, 912233, 912387, 912504, 912744, 912993, 913285, 913423, 913432, 913470, 913483, 913673, 913685, 913812, 913908, 913932, 913994, 914043, 914113, 914333, 914444, 914467, 914558, 914585,
914816, 915004, 915005, 915066, 915084, 915185, 915258, 915317, 915561, 915566, 915672, 915831, 915880, 915958, 916048, 916071, 916117, 916197, 916200, 916489, 916555, 916639, 916691, 916864, 916919,
917090, 917136, 917311, 917508, 917661, 917892, 917976, 918087, 918430, 918493, 918499, 918607, 918650, 918722, 918832, 918919, 918920, 918978, 919016, 919100, 919137, 919255, 919342, 919361, 919392,
919466, 919476, 919505, 919535, 919568, 919570, 919674, 919679, 919721, 919779, 919819, 919830, 919845, 919893, 919915, 919938, 919991, 920014, 920018, 920564, 920650, 920669, 920676, 920819, 920886,
921129, 921183, 921199, 921218, 921219, 921275, 921354, 921434, 921535, 921729, 921730, 921778, 921952, 921990, 922027, 922090, 922138, 922139, 922181, 922221, 922237, 922251, 922256, 922431, 922765,
922779, 922784, 922840, 922926, 922977, 923008, 923023, 923031, 923070, 923079, 923116, 923128, 923251, 923317, 923383, 923405, 923431, 923467, 923468, 923473, 923513, 923537, 923549, 923551, 923588,
923593, 923610, 923642, 923717, 923776, 923799, 923869, 923873, 923952, 924008, 924017, 924122, 924149, 924258, 924290, 924296, 924323, 924338, 924346, 924370, 924371, 924375, 924518, 924520, 924563,
924638, 924701, 924762, 924783, 924824, 924834, 924910, 924960, 924983, 925046, 925053, 925110, 925252, 925257, 925291, 925403, 925601, 925710, 925746, 925747, 925799, 925834, 925843, 925884, 925890,
925924, 925926, 925945, 925990, 926060, 926111, 926144, 926155, 926301, 926315, 926347, 926384, 926533, 926576, 926585, 926669, 926701, 926720, 926733, 926858, 926860, 926884, 926916, 926940, 926969,
927052, 927190, 927222, 927566, 927644, 927674, 927724, 927799, 927823, 927824, 927861, 927919, 927967, 927977, 928207, 928276, 928294, 928320, 928415, 928572, 928586, 928702, 928790, 928811, 928882,
928964, 929007, 929052, 929053, 929099, 929122, 929158, 929216, 929391, 929395, 929408, 929409, 929450, 929464, 929561, 929617, 929618, 929659, 929753, 929969, 930044, 930066, 930075, 930098, 930168,
930296, 930355, 930382, 930400, 930411, 930412, 930448, 930498, 930499, 930502, 930556, 930557, 930627, 930633, 930636, 930651, 930665, 930715, 930733, 930820, 930821, 930873, 931053, 931116, 931241,
931305, 931425, 931448, 931485, 931486, 931488, 931500, 931636, 931702, 931710, 931728, 931791, 931905, 931910, 931927, 931960, 931965, 931967, 931981, 932019, 932118, 932159, 932176, 932180, 932255,
932312, 932329, 932344, 932422, 932434, 932451, 932452, 932561, 932567, 932569, 932570, 932574, 932652, 932703, 932745, 932787, 932789, 932797, 932811, 932842, 932927, 932947, 932962, 932974, 933067,
933103, 933148, 933190, 933267, 933275, 933318, 933338, 933392, 933437, 933474, 933501, 933521, 933609, 933670, 933722, 933746, 933747, 933796, 933836, 933858, 933860, 933866, 933960, 934018, 934020,
934177, 934182, 934258, 934372, 934421, 934496, 934610, 934665, 934699, 934718, 934747, 934823, 934830, 934868, 934910, 935008, 935031, 935089, 935204, 935303, 935315, 935321, 935354, 935359, 935395,
935396, 935420, 935454, 935495, 935540, 935595, 935723, 935789, 935864, 935946, 935950, 935995, 936005, 936012, 936033, 936168, 936277, 936287, 936460, 936489, 936534, 936538, 936735, 936757, 936758,
936858, 936877, 936911, 937017, 937166, 937195, 937235, 937256, 937275, 937364, 937435, 937512, 937553, 937636, 937676, 937677, 937728, 937729, 937737, 937778, 937829, 937882, 937932, 937974, 938059,
938238, 938258, 938264, 938279, 938377, 938524, 938626, 938801, 938802, 938914, 939008, 939113, 939173, 939221, 939283, 939309, 939340, 939389, 939394, 939446, 939503, 939531, 939636, 939701, 939718,
939863, 939949, 939998, 940554, 940597, 940606, 940647, 940724, 940747, 940759, 941053, 941090, 941117, 941131, 941256, 941318, 941515, 941557, 941568, 941587, 941620, 941621, 941962, 942089, 942143,
942151, 942188, 942310, 942323, 942373, 942489, 942511, 942561, 942571, 942615, 942825, 942831, 942886, 942887, 942896, 942928, 942944, 942968, 942990, 943043, 943163, 943226, 943379, 943408, 943476,
943494, 943546, 943587, 943636, 943663, 943724, 943735, 943775, 943822, 943869, 943962, 944013, 944073, 944074, 944105, 944174, 944176, 944247, 944293, 944310, 944327, 944456, 944464, 944486, 944648,
944715, 944785, 944878, 944939, 944994, 945049, 945081, 945187, 945188, 945199, 945243, 945280, 945300, 945404, 945418, 945441, 945443, 945470, 945497, 945513, 945554, 945679, 945736, 945851, 945857,
945917, 945959, 945968, 946057, 946223, 946249, 946451, 946488, 946539, 946584, 946922, 946999, 947013, 947056, 947074, 947095, 947096, 947106, 947112, 947208, 947277, 947354, 947372, 947452, 947489,
947705, 947723, 947731, 947764, 947790, 947800, 947872, 947892, 947981, 948172, 948190, 948196, 948260, 948498, 948514, 948572, 948630, 948697, 948892, 948904, 948936, 948966, 949037, 949042, 949043,
949110, 949145, 949155, 949173, 949350, 949367, 949403, 949424, 949484, 949543, 949548, 949561, 949563, 949695, 949708, 949876, 949890, 949955, 949982, 950042, 950101, 950127, 950152, 950163, 950185,
950202, 950279, 950302, 950321, 950350, 950353, 950447, 950456, 950510, 950597, 950672, 950708, 950731, 950744, 950876, 950946, 951033, 951049, 951082, 951089, 951103, 951114, 951178, 951271, 951308,
951429, 951486, 951498, 951661, 951673, 951675, 951828, 952040, 952062, 952184, 952185, 952188, 952190, 952212, 952372, 952402, 952447, 952534, 952596, 952623
